Arginine biosynthesis in Acetobacterium woodii DSM 1030

Genome GCF_000247605.1 (Clostridia); 12 of 12 orthologous groups present.

- ArgA, N-acetylglutamate synthase (COG1246; EC 2.3.1.1): AWO_RS17045 (WP_014357650.1, 254 aa)
  L-glutamate + acetyl-CoA = N-acetyl-L-glutamate + CoA + H(+)
- ArgJ, Glutamate N-acetyltransferase (ornithine transacetylase) (COG1364; EC 2.3.1.1;EC 2.3.1.35): AWO_RS06985 (WP_014355743.1, 407 aa)
  L-glutamate + acetyl-CoA = N-acetyl-L-glutamate + CoA + H(+); N(2)-acetyl-L-ornithine + L-glutamate = N-acetyl-L-glutamate + L-ornithine
- ArgB, N-acetylglutamate kinase (COG0548; EC 2.7.2.8): AWO_RS06990 (WP_014355744.1, 289 aa)
  N-acetyl-L-glutamate + ATP = N-acetyl-L-glutamyl 5-phosphate + ADP
- ArgC, N-acetyl-gamma-glutamylphosphate reductase (COG0002; EC 1.2.1.38): AWO_RS06980 (WP_014355742.1, 346 aa)
  N-acetyl-L-glutamate 5-semialdehyde + phosphate + NADP(+) = N-acetyl-L-glutamyl 5-phosphate + NADPH + H(+)
- ArgD, Acetylornithine aminotransferase (COG0160; EC 2.6.1.11): AWO_RS06225 (WP_014355595.1, 414 aa), AWO_RS08900 (WP_014356111.1, 450 aa)
  N(2)-acetyl-L-ornithine + 2-oxoglutarate = N-acetyl-L-glutamate 5-semialdehyde + L-glutamate
- ArgD, Acetylornithine aminotransferase (COG4992; EC 2.6.1.11;EC 2.6.1.17): AWO_RS06995 (WP_014355745.1, 390 aa), AWO_RS08915 (WP_014356114.1, 407 aa)
  N(2)-acetyl-L-ornithine + 2-oxoglutarate = N-acetyl-L-glutamate 5-semialdehyde + L-glutamate; N-succinyl-(2S,6S)-2,6-diaminopimelate + 2-oxoglutarate = (S)-2-succinylamino-6-oxoheptanedioate + L-glutamate
- ArgE, Acetylornithine deacetylase (COG0624; EC 3.5.1.16): AWO_RS00320 (WP_014354482.1, 421 aa), AWO_RS00325 (WP_014354483.1, 421 aa), AWO_RS06325 (WP_014355613.1, 408 aa), AWO_RS06350 (WP_014355618.1, 391 aa)
  N(2)-acetyl-L-ornithine + H2O = L-ornithine + acetate
- CarA, Carbamoylphosphate synthase small subunit (COG0505; EC 6.3.5.5): AWO_RS01025 (WP_014354608.1, 372 aa)
  hydrogencarbonate + L-glutamine + 2 ATP + H2O = carbamoyl phosphate + L-glutamate + 2 ADP + phosphate + 2 H(+)
- CarB, Carbamoylphosphate synthase large subunit (COG0458; EC 6.3.5.5): AWO_RS01030 (WP_014354609.1, 1066 aa)
  hydrogencarbonate + L-glutamine + 2 ATP + H2O = carbamoyl phosphate + L-glutamate + 2 ADP + phosphate + 2 H(+)
- ArgF, Ornithine carbamoyltransferase (COG0078; EC 2.1.3.3): AWO_RS04365 (WP_014355256.1, 327 aa), AWO_RS06320 (WP_014355612.1, 396 aa)
  carbamoyl phosphate + L-ornithine = L-citrulline + phosphate + H(+)
- ArgG, Argininosuccinate synthase (COG0137; EC 6.3.4.5): AWO_RS06975 (WP_014355741.1, 405 aa)
  L-citrulline + L-aspartate + ATP = 2-(N(omega)-L-arginino)succinate + AMP + diphosphate + H(+)
- ArgH, Argininosuccinate lyase (COG0165; EC 4.3.2.1): AWO_RS06970 (WP_014355740.1, 459 aa)
  2-(N(omega)-L-arginino)succinate = fumarate + L-arginine
